AGORA2 Photobacterium leiognathi subsp mandapamensis svers11: Pyrimidine catabolism
Organism: Photobacterium leiognathi subsp mandapamensis svers11
12 reactions and 9 genes.
Reactions are grouped by the subsystem they have in other AGORA2 strains.

1. Cytosine Deaminase (CSND), EC 3.5.4.1
   cytosine + H2O + H+ => Ammonium + uracil  (cytoplasm)
   Genes: Photobacterium_leiognathi_subsp_mandapamensis_svers11__.RAST.CDS.1504

2. Pyrimidine-Nucleoside Phosphorylase (Uracil) (PYNP2r), EC 2.4.2.2, 2.4.2.3
   phosphate + Uridine <=> alpha-D-Ribose 1-phosphate + uracil  (cytoplasm)
   Genes: Photobacterium_leiognathi_subsp_mandapamensis_svers11__.RAST.CDS.1466

3. DUTP Diphosphatase (DUTPDP), EC 3.6.1.-, 3.6.1.23, 3.6.1.9
   dUTP + H2O => dUMP + H+ + Diphosphate  (cytoplasm)
   Genes: Photobacterium_leiognathi_subsp_mandapamensis_svers11__.RAST.CDS.2236

4. 5-Nucleotidase (dUMP) (NTD1), EC 3.1.3.5, 3.1.3.89
   dUMP + H2O => Deoxyuridine + phosphate  (cytoplasm)
   Genes: Photobacterium_leiognathi_subsp_mandapamensis_svers11__.RAST.CDS.3843 or Photobacterium_leiognathi_subsp_mandapamensis_svers11__.RAST.CDS.289 or Photobacterium_leiognathi_subsp_mandapamensis_svers11__.RAST.CDS.3397 or Photobacterium_leiognathi_subsp_mandapamensis_svers11__.RAST.CDS.2045

5. 5-Methylcytosine aminohydrolase (MCSNAH1r), EC 3.5.4.1
   5-Methylcytosine + H2O + H+ => Ammonium + Thymine  (cytoplasm)
   Genes: Photobacterium_leiognathi_subsp_mandapamensis_svers11__.RAST.CDS.1504

6. Thymidine Phosphorylase (TMDPP), EC 2.4.2.2, 2.4.2.4
   phosphate + Thymidine <=> 2-Deoxy-D-ribose 1-phosphate + Thymine  (cytoplasm)
   Genes: Photobacterium_leiognathi_subsp_mandapamensis_svers11__.RAST.CDS.2450

7. 5-Nucleotidase (UMP) (NTD2), EC 3.1.3.5
   H2O + UMP => phosphate + Uridine  (cytoplasm)
   Genes: Photobacterium_leiognathi_subsp_mandapamensis_svers11__.RAST.CDS.3397 or Photobacterium_leiognathi_subsp_mandapamensis_svers11__.RAST.CDS.3843 or Photobacterium_leiognathi_subsp_mandapamensis_svers11__.RAST.CDS.289

8. 5-Nucleotidase (dCMP) (NTD3), EC 3.1.3.5, 3.1.3.89
   dCMP + H2O => Deoxycytidine + phosphate  (cytoplasm)
   Genes: Photobacterium_leiognathi_subsp_mandapamensis_svers11__.RAST.CDS.3843 or Photobacterium_leiognathi_subsp_mandapamensis_svers11__.RAST.CDS.289 or Photobacterium_leiognathi_subsp_mandapamensis_svers11__.RAST.CDS.3397

9. Deoxycytidine Deaminase (DCYTD), EC 3.5.4.5
   Deoxycytidine + H2O + H+ => Deoxyuridine + Ammonium  (cytoplasm)
   Genes: Photobacterium_leiognathi_subsp_mandapamensis_svers11__.RAST.CDS.1106

10. 5-Nucleotidase (CMP) (NTD4), EC 3.1.3.5, 3.1.3.91
   CMP + H2O => Cytidine + phosphate  (cytoplasm)
   Genes: Photobacterium_leiognathi_subsp_mandapamensis_svers11__.RAST.CDS.3843 or Photobacterium_leiognathi_subsp_mandapamensis_svers11__.RAST.CDS.289 or Photobacterium_leiognathi_subsp_mandapamensis_svers11__.RAST.CDS.3397

11. Cytidine Deaminase (CYTD), EC 3.5.4.5
   Cytidine + H2O + H+ => Ammonium + Uridine  (cytoplasm)
   Genes: Photobacterium_leiognathi_subsp_mandapamensis_svers11__.RAST.CDS.1106

12. 5-Nucleotidase (dTMP) (NTD5), EC 3.1.3.35, 3.1.3.5, 3.1.3.89
   dTMP + H2O => phosphate + Thymidine  (cytoplasm)
   Genes: Photobacterium_leiognathi_subsp_mandapamensis_svers11__.RAST.CDS.289 or Photobacterium_leiognathi_subsp_mandapamensis_svers11__.RAST.CDS.3843 or Photobacterium_leiognathi_subsp_mandapamensis_svers11__.RAST.CDS.3397

Genes: Photobacterium_leiognathi_subsp_mandapamensis_svers11__.RAST.CDS.1504, Photobacterium_leiognathi_subsp_mandapamensis_svers11__.RAST.CDS.1106, Photobacterium_leiognathi_subsp_mandapamensis_svers11__.RAST.CDS.2236, Photobacterium_leiognathi_subsp_mandapamensis_svers11__.RAST.CDS.3843, Photobacterium_leiognathi_subsp_mandapamensis_svers11__.RAST.CDS.289, Photobacterium_leiognathi_subsp_mandapamensis_svers11__.RAST.CDS.3397, Photobacterium_leiognathi_subsp_mandapamensis_svers11__.RAST.CDS.2045, Photobacterium_leiognathi_subsp_mandapamensis_svers11__.RAST.CDS.1466, Photobacterium_leiognathi_subsp_mandapamensis_svers11__.RAST.CDS.2450